Glycine biosynthesis in Porphyromonas levii

Class: Amino-acid biosynthesis. Proteins placed by automatic annotation (unreviewed entries).

Sub-pathway: glycine from L-serine
Step 1 of 1: glycine hydroxymethyltransferase (EC 2.1.2.1). Genes: glyA (E4P47_02050, A0A4Y8WST7)
  (6R)-5,10-methylene-5,6,7,8-tetrahydrofolate + glycine + H2O = (6S)-5,6,7,8-tetrahydrofolate + L-serine [RHEA:15481]
